AGORA2 Pseudomonas nitroreducens HBP1: Biotin metabolism
Organism: Pseudomonas nitroreducens HBP1
7 reactions and 11 genes.
Reactions are grouped by the subsystem they have in other AGORA2 strains.

- L-alanine + proton + Pimeloyl-CoA <-> 8-Amino-7-oxononanoate + Carbon dioxide + Coenzyme A in the cytoplasm. 8-amino-7-oxononanoate synthase (EC 2.3.1.47), encoded by g.214879.CDS.2145.
- 8-Amino-7-oxononanoate + S-Adenosyl-L-methionine <-> S-Adenosyl-4-methylthio-2-oxobutanoate + 7,8-Diaminononanoate in the cytoplasm. adenosylmethionine-8-amino-7-oxononanoate transaminase (EC 2.6.1.62), encoded by g.214879.CDS.5765.
- ATP + Carbon dioxide + 7,8-Diaminononanoate -> ADP + Dethiobiotin + 3 proton + hydrogenphosphate in the cytoplasm. dethiobiotin synthase (EC 6.3.3.3), encoded by g.214879.CDS.2283.
- S-Adenosyl-L-methionine + Dethiobiotin + Sulfur -> Biotin + 5-Deoxyadenosine + proton + L-methionine in the cytoplasm. Biotin synthase (EC 2.8.1.6), encoded by g.214879.CDS.2330.
- Biotinyl-5-AMP + Diphosphate -> ATP + Biotin + proton in the cytoplasm. biotin-[acetyl-CoA-carboxylase] ligase, irreversible (EC 6.2.1.11, 6.3.4.9, 6.3.4.10, 6.3.4.11, 6.3.4.15), encoded by g.214879.CDS.6960 or g.214879.CDS.3406.
- Holocarboxylase (biotin covalent bound to Lys residue of apoC) + ATP + Bicarbonate -> ADP + Carboxybiotin-carboxyl-carrier protein + proton + hydrogenphosphate in the cytoplasm. biotin-carboxyl-carrier-protein:carbon-dioxide ligase (ADP-forming), encoded by g.214879.CDS.5884 and g.214879.CDS.6960 and g.214879.CDS.5517 and g.214879.CDS.6960.
- Biocytin + Water -> Biotin + L-lysine in the cytoplasm. Biotinidase (Biotin) (EC 3.5.1.12), encoded by g.214879.CDS.2104 or g.214879.CDS.166 or g.214879.CDS.100.